Glycerophospholipid metabolism in unclassified Oscillibacter (metagenomic species pangenome msp_1085)
Subsystem of Gut microbiome atlas model msp_1085, a genome-scale metabolic model of unclassified Oscillibacter (metagenomic species pangenome msp_1085). It holds 6 reactions.
The model file names no subsystems; reactions are grouped by the subsystem or pathway that their identifiers have in BiGG, VMH, KEGG or MetaCyc, so a group may be only a fragment of its pathway.

reaction | equation | compartment | EC | gene rule | PMID
sn-Glycerol-3-phosphate:NAD+ 2-oxidoreductase | NADH + H+ + Glycerone-phosphate → NAD + Glycerol-3-phosphate | cytosol | 1.1.1.8, 1.1.1.94, 1.1.1.261 | - | -
CDPdiacylglycerol:sn-glycerol-3-phosphate 3-phosphatidyltransferase | Glycerol-3-phosphate + CDP-diacylglycerol → CMP + Phosphatidylglycerophosphate | cytosol | 2.7.8.5 | - | -
sn-Glycero-3-phosphocholine glycerophosphohydrolase | H2O + Glycerophosphocholine → Glycerol-3-phosphate + Choline | cytosol | 3.1.4.2, 3.1.4.46 | - | -
sn-Glycero-3-phosphoethanolamine glycerophosphohydrolase | H2O + Glycerophosphoethanolamine → Glycerol-3-phosphate + Aminoethanol | cytosol | 3.1.4.2, 3.1.4.46 | - | -
CTP:phosphatidate cytidyltransferase | CTP + 1,2-diacyl-sn-glycerol 3-phosphate ⇌ PPi + CDP-diacylglycerol | cytosol | 2.7.7.41 | - | -
cardiolipin synthase | 2 Phosphatidylglycerol ⇌ Glycerol + Cardiolipin | cytosol | 2.7.8.- | - | -